7,8-dihydroneopterin triphosphate biosynthesis in Microbacterium bovistercoris

Class: Cofactor biosynthesis. Proteins placed by automatic annotation (unreviewed entries).

Sub-pathway: 7,8-dihydroneopterin triphosphate from GTP
Step 1 of 1: GTP cyclohydrolase I (EC 3.5.4.16). Genes: folE (DY023_12070, A0A371NS58), folE (DY023_04120, A0A371NXP8)
  GTP + H2O = 7,8-dihydroneopterin 3'-triphosphate + formate + H(+) [RHEA:17473]
